Clusters of the STRING functional association network
Organism: Mycobacteroides chelonae
Each line gives the genes, then the name.

AKC37926.1, AKC37927.1, AKC37928.1, AKC37929.1, AKC37930.1 -> DJ-1/PfpI family, and Sugar (and other) transporter
AKC37443.1, AKC37444.1, AKC37446.1, AKC37447.1, AKC37448.1 -> Mixed, incl. Alpha/beta hydrolase, and Bacterial regulatory proteins, tetR family
AKC37460.1, AKC37991.1, AKC37992.1, AKC37993.1, AKC38582.1, AKC39154.1, AKC39870.1, AKC39871.1, AKC40080.1, AKC40081.1, AKC40397.1, AKC41688.1 -> Mixed, incl. HxlR-like helix-turn-helix, and AAA domain
AKC37460.1, AKC38582.1, AKC39154.1, AKC40397.1, AKC41688.1 -> HxlR-like helix-turn-helix, and protein-DNA complex
AKC37326.1, AKC41006.1, AKC37329.1, AKC37385.1, AKC37849.1, AKC38092.1, AKC41156.1, AKC38676.1, AKC38677.1, AKC41264.1, AKC41364.1, AKC41365.1, AKC39610.1, AKC41480.1, AKC39611.1, AKC39699.1, AKC41569.1, AKC40085.1, AKC40086.1, AKC40214.1, AKC41589.1, AKC40215.1, AKC40878.1, AKC40879.1, AKC40880.1, AKC40881.1, AKC40898.1, AKC41735.1, AKC40899.1, AKC40900.1, AKC40902.1 -> Mostly uncharacterized, incl. Protein of unknown function (DUF3060), and Helix-turn-helix XRE-family like proteins
AKC37326.1, AKC41006.1, AKC37329.1, AKC37385.1, AKC37849.1, AKC38092.1, AKC38676.1, AKC38677.1, AKC41264.1, AKC41364.1, AKC41365.1, AKC39699.1, AKC41569.1, AKC40085.1, AKC40086.1, AKC40878.1, AKC40879.1, AKC40880.1, AKC40881.1, AKC40898.1, AKC41735.1, AKC40899.1, AKC40900.1, AKC40902.1 -> Mixed, incl. Helix-turn-helix XRE-family like proteins, and Helix_turn_helix multiple antibiotic resistance protein
AKC41364.1, AKC41365.1, AKC39699.1, AKC40898.1, AKC41735.1, AKC40899.1, AKC40900.1, AKC40902.1 -> Mixed, incl. Lipid degradation, and Tetracyclin repressor-like, C-terminal domain
AKC37326.1, AKC41006.1, AKC37329.1, AKC37385.1, AKC37849.1, AKC38092.1, AKC38676.1, AKC38677.1, AKC41264.1, AKC41569.1, AKC40085.1, AKC40086.1 -> Mixed, incl. Helix_turn_helix multiple antibiotic resistance protein, and Helix-turn-helix XRE-family like proteins
AKC37849.1, AKC38092.1, AKC38676.1, AKC41569.1, AKC40085.1, AKC40086.1 -> Mixed, incl. Dienelactone hydrolase family, and Alpha/beta hydrolase family
AKC37326.1, AKC41006.1, AKC37329.1, AKC37385.1, AKC38677.1, AKC41264.1 -> Helix_turn_helix multiple antibiotic resistance protein, and Helix-turn-helix XRE-family like proteins
AKC41156.1, AKC39610.1, AKC41480.1, AKC39611.1, AKC40214.1, AKC41589.1, AKC40215.1 -> Mixed, incl. Protein of unknown function (DUF3060), and Tetracyclin repressor-like, C-terminal domain
AKC40612.1, AKC40613.1, AKC40614.1, AKC40615.1, AKC40616.1, AKC40617.1, AKC40618.1 -> Mixed, incl. Phosphoglycerate dehydrogenase activity, and Ferrous iron binding
AKC37846.1, AKC37847.1, AKC41166.1, AKC38242.1, AKC38499.1, AKC38500.1, AKC38940.1, AKC39378.1, AKC39515.1, AKC39586.1, AKC39587.1, AKC39588.1, AKC39646.1, AKC40882.1, AKC40884.1, AKC40885.1, AKC40944.1, AKC40945.1 -> Mixed, incl. Cellular lactam metabolic process, and Siderophore transport
AKC37846.1, AKC37847.1, AKC38242.1, AKC38940.1, AKC39378.1, AKC39515.1, AKC39646.1, AKC40882.1, AKC40884.1, AKC40885.1, AKC40944.1, AKC40945.1 -> Mixed, incl. Cellular lactam metabolic process, and Siderophore transport
AKC38242.1, AKC38940.1, AKC39646.1, AKC40882.1, AKC40884.1, AKC40885.1 -> Mixed, incl. Siderophore transport, and AraC-like ligand binding domain
AKC37846.1, AKC37847.1, AKC39378.1, AKC39515.1, AKC40944.1, AKC40945.1 -> Cellular lactam metabolic process, and Phenazine biosynthesis-like protein
AKC37325.1, AKC37609.1, AKC37611.1, AKC37612.1, AKC37613.1, AKC38233.1, AKC38234.1, ydfG_1, AKC41235.1, AKC39644.1, AKC41492.1, AKC39645.1, AKC40685.1, AKC41692.1, AKC40774.1, AKC41709.1, AKC40775.1 -> Mostly uncharacterized, incl. Transcriptional regulator PadR-like family, and Integral membrane protein TerC family
AKC37325.1, AKC38233.1, AKC38234.1, ydfG_1, AKC41235.1, AKC40685.1, AKC41692.1, AKC40774.1, AKC41709.1, AKC40775.1 -> Mixed, incl. Transcriptional regulator PadR-like family, and Integral membrane protein TerC family
AKC40685.1, AKC41692.1, AKC40774.1, AKC41709.1, AKC40775.1 -> Mixed, incl. Integral membrane protein TerC family, and Alpha/beta hydrolase family
AKC37325.1, AKC38233.1, AKC38234.1, ydfG_1, AKC41235.1 -> Transcriptional regulator PadR-like family, and KR domain
AKC37288.1, AKC41013.1, AKC37438.1, AKC37439.1, AKC37440.1, AKC37937.1, AKC38060.1, AKC38061.1, AKC41143.1, AKC41144.1, AKC38062.1, AKC41145.1, AKC38063.1, AKC38882.1, AKC41304.1, AKC38919.1, AKC38920.1, AKC38921.1, sthA, AKC39554.1, AKC39555.1, AKC39556.1, AKC39557.1, hcaR, AKC39816.1, AKC39834.1, AKC39857.1, AKC39928.1, AKC40067.1, AKC40068.1, AKC40069.1, AKC41579.1, AKC41580.1, AKC40159.1, AKC40671.1, AKC40672.1, AKC40776.1, pntB, pntAb, pntAA, AKC40780.1, AKC40781.1, AKC40782.1, AKC40783.1, AKC40784.1, AKC40785.1, AKC41710.1, AKC40786.1, AKC40801.1, AKC40802.1, AKC40833.1, AKC40834.1 -> Mixed, incl. Leucine carboxyl methyltransferase, and Nicotinate and nicotinamide metabolism
AKC37288.1, AKC41013.1, AKC38882.1, AKC41304.1, AKC38919.1, AKC38920.1, AKC38921.1, sthA, AKC39554.1, AKC39555.1, AKC39556.1, AKC39557.1, hcaR, AKC39816.1, AKC39834.1, AKC39857.1, AKC39928.1, AKC41579.1, AKC41580.1, AKC40159.1, AKC40776.1, pntB, pntAb, pntAA, AKC40780.1, AKC40781.1, AKC40782.1, AKC40783.1, AKC40784.1, AKC40785.1, AKC41710.1, AKC40786.1, AKC40801.1, AKC40802.1, AKC40833.1, AKC40834.1 -> Mixed, incl. Leucine carboxyl methyltransferase, and Nicotinate and nicotinamide metabolism
AKC37288.1, AKC41013.1, AKC38882.1, AKC41304.1, AKC38919.1, AKC38920.1, AKC38921.1, AKC39554.1, AKC39555.1, AKC39556.1, AKC39557.1, hcaR, AKC39816.1, AKC41579.1, AKC41580.1, AKC40159.1, AKC40801.1, AKC40802.1, AKC40833.1, AKC40834.1 -> Mixed, incl. Leucine carboxyl methyltransferase, and L-serine biosynthetic process
AKC37288.1, AKC41013.1, AKC38882.1, AKC41304.1, AKC38919.1, AKC38920.1, AKC38921.1, AKC39554.1, AKC39555.1, AKC39556.1, AKC39557.1, AKC40801.1, AKC40802.1 -> Leucine carboxyl methyltransferase, and Mycothiol maleylpyruvate isomerase N-terminal domain
AKC37288.1, AKC39554.1, AKC39555.1, AKC39556.1, AKC39557.1 -> Leucine carboxyl methyltransferase, and KR domain
AKC38919.1, AKC38920.1, AKC38921.1, AKC40801.1, AKC40802.1 -> Leucine carboxyl methyltransferase, and Fatty acid transmembrane transporter activity
hcaR, AKC39816.1, AKC41579.1, AKC41580.1, AKC40159.1, AKC40833.1, AKC40834.1 -> Mixed, incl. L-serine biosynthetic process, and Negative regulation of growth
sthA, AKC39834.1, AKC39857.1, AKC39928.1, AKC40776.1, pntB, pntAb, pntAA, AKC40780.1, AKC40781.1, AKC40782.1, AKC40783.1, AKC40784.1, AKC40785.1, AKC41710.1, AKC40786.1 -> Nicotinate and nicotinamide metabolism, and Leucine carboxyl methyltransferase
AKC40780.1, AKC40781.1, AKC40782.1, AKC40783.1, AKC40784.1, AKC40785.1, AKC41710.1, AKC40786.1 -> Leucine carboxyl methyltransferase, and Glutathione metabolic process
sthA, AKC39834.1, AKC39857.1, AKC39928.1, pntB, pntAb, pntAA -> NAD(P)+ transhydrogenase activity, and Nicotinate and nicotinamide metabolism
AKC37438.1, AKC37439.1, AKC37440.1, AKC37937.1, AKC38060.1, AKC38061.1, AKC41143.1, AKC41144.1, AKC38062.1, AKC41145.1, AKC38063.1, AKC40067.1, AKC40068.1, AKC40069.1, AKC40671.1, AKC40672.1 -> Mixed, incl. 2OG-Fe(II) oxygenase superfamily, and 3-oxo-5-alpha-steroid 4-dehydrogenase
AKC37438.1, AKC37439.1, AKC37440.1, AKC40671.1, AKC40672.1 -> 2OG-Fe(II) oxygenase superfamily
AKC38060.1, AKC38061.1, AKC41143.1, AKC41144.1, AKC38062.1, AKC41145.1, AKC38063.1 -> Mixed, incl. 3-oxo-5-alpha-steroid 4-dehydrogenase , and Sulfite exporter TauE/SafE
AKC37282.1, AKC40991.1, AKC37283.1, AKC37284.1, AKC37517.1, AKC38478.1, AKC38479.1, AKC38820.1, AKC38821.1, AKC38822.1, AKC38966.1, AKC38968.1, AKC38969.1, AKC38970.1, AKC38971.1, AKC38972.1, AKC38973.1, AKC38974.1, AKC38975.1, AKC38976.1, yhhW_2, AKC39100.1, AKC39101.1, rutA_2, AKC39103.1, AKC39104.1, AKC39105.1, AKC39123.1, cadI, AKC39125.1, AKC41520.1, AKC39784.1, AKC39785.1, AKC39786.1, AKC39873.1, AKC39902.1, AKC40241.1, AKC40242.1, AKC40456.1, AKC41645.1, AKC40566.1, AKC40567.1, AKC40665.1, bigR_1, AKC40689.1, AKC40690.1, AKC40695.1 -> Mixed, incl. Helix_turn_helix, Arsenical Resistance Operon Repressor, and Activator of Hsp90 ATPase homolog 1-like protein
AKC38820.1, AKC38821.1, AKC38822.1, yhhW_2, AKC39100.1, AKC39101.1, rutA_2, AKC39103.1, AKC39104.1, AKC39105.1, AKC41520.1, AKC39784.1, AKC39785.1, AKC39786.1, AKC40241.1, AKC40242.1, AKC40456.1, AKC41645.1, AKC40566.1, AKC40567.1, AKC40665.1, bigR_1, AKC40689.1, AKC40690.1, AKC40695.1 -> Mixed, incl. Activator of Hsp90 ATPase homolog 1-like protein, and Helix_turn_helix, Arsenical Resistance Operon Repressor
AKC38820.1, AKC38821.1, AKC38822.1, AKC41520.1, AKC39784.1, AKC39785.1, AKC39786.1, AKC40241.1, AKC40242.1, AKC40456.1, AKC41645.1, AKC40566.1, AKC40567.1, AKC40665.1, bigR_1, AKC40689.1, AKC40690.1, AKC40695.1 -> Mixed, incl. Activator of Hsp90 ATPase homolog 1-like protein, and YCII-related domain
AKC41520.1, AKC39784.1, AKC39785.1, AKC39786.1, AKC40456.1, AKC41645.1, AKC40566.1, AKC40567.1 -> Activator of Hsp90 ATPase homolog 1-like protein, and Helix_turn_helix, Arsenical Resistance Operon Repressor
AKC37366.1, AKC37381.1, AKC37445.1, AKC37520.1, AKC37729.1, AKC37731.1, AKC37746.1, AKC37938.1, AKC38039.1, AKC38048.1, AKC38049.1, AKC38140.1, AKC38165.1, yheH, AKC38309.1, AKC38458.1, AKC41229.1, yhgF, AKC38583.1, AKC38585.1, AKC38587.1, AKC38588.1, AKC38687.1, AKC39095.1, AKC39141.1, AKC39660.1, AKC39661.1, AKC39662.1, AKC39663.1, prr_1, AKC39807.1, AKC40082.1, choD, AKC41584.1, htpX, AKC40509.1, AKC40548.1, AKC41672.1 -> Mixed, incl. GMC oxidoreductase, and WD repeat
AKC40241.1, AKC40242.1, AKC40689.1, AKC40690.1, AKC40695.1 -> YCII-related domain, and Sigma-70, region 4
AKC37366.1, AKC37381.1, AKC37445.1, AKC37520.1, AKC37729.1, AKC37731.1, AKC38048.1, AKC38049.1, AKC38165.1, AKC38458.1, AKC41229.1, yhgF, AKC38583.1, AKC38585.1, AKC38587.1, AKC38588.1, AKC38687.1, AKC39141.1, AKC39660.1, AKC39661.1, AKC39662.1, AKC39663.1, prr_1, choD, AKC41584.1, htpX, AKC40509.1, AKC41672.1 -> Mixed, incl. GMC oxidoreductase, and WD repeat
